A KEGG organism pathway
Organism: Dietzia sp. JS16-p6b (Prokaryotes > Bacteria > Actinomycetota > Dietzia)
The steps and any description are KEGG's general ones. This genome's genes are matched to them by orthology.

## Reaction sequence 1
(1) Acetyl-CoA + Oxaloacetate <=> Citrate. Citrate + CoA <=> Acetyl-CoA + H2O + Oxaloacetate (R00351, EC 2.3.3.1). Catalysed by citrate synthase: gltA (CT688_04015).
(2) Citrate <=> cis-Aconitate. Citrate <=> cis-Aconitate + H2O (R01325, EC 4.2.1.3). Catalysed by aconitate hydratase: acnA (CT688_08100).
(3) cis-Aconitate <=> Isocitrate. Isocitrate <=> cis-Aconitate + H2O (R01900, EC 4.2.1.3). Catalysed by aconitate hydratase: acnA.
(4) Isocitrate => Glyoxylate. Isocitrate <=> Succinate + Glyoxylate (R00479, EC 4.1.3.1). Catalysed by isocitrate/methylisocitrate lyase: CT688_13870.
(5) Acetyl-CoA + Glyoxylate <=> (S)-Malate. (S)-Malate + CoA <=> Acetyl-CoA + H2O + Glyoxylate (R00472, EC 2.3.3.9). Catalysed by malate synthase: CT688_08790.
(6) (S)-Malate <=> Oxaloacetate. (S)-Malate + NAD+ <=> Oxaloacetate + NADH + H+ (R00342, EC 1.1.1.37). Catalysed by malate dehydrogenase: CT688_05535.

## Reaction sequence 2
(1) Propanoyl-CoA => (S)-Methylmalonyl-CoA. ATP + Propanoyl-CoA + HCO3- <=> ADP + Orthophosphate + (S)-Methylmalonyl-CoA (R01859, EC 6.4.1.3). Catalysed by acetyl-CoA/propionyl-CoA/long-chain acyl-CoA carboxylase, biotin carboxylase, biotin carboxyl carrier protein: CT688_04470; acetyl-CoA/propionyl-CoA carboxylase carboxyl transferase subunit: CT688_06000; propionyl-CoA/long-chain acyl-CoA carboxylase carboxyl transferase subunit: CT688_04485; acyl-CoA carboxylase epsilon subunit: CT688_04480.
(2) (S)-Methylmalonyl-CoA => (R)-Methylmalonyl-CoA. (R)-Methylmalonyl-CoA <=> (S)-Methylmalonyl-CoA (R02765, EC 5.1.99.1). Catalysed by methylmalonyl-CoA/ethylmalonyl-CoA epimerase: mce (CT688_09580).
(3) (R)-Methylmalonyl-CoA <=> Succinyl-CoA (R00833, EC 5.4.99.2). Catalysed by methylmalonyl-CoA mutase: CT688_08035, CT688_08040.

## Further reactions
Acetyl-CoA => Acetoacetyl-CoA. 2 Acetyl-CoA <=> CoA + Acetoacetyl-CoA (R00238, EC 2.3.1.16, 2.3.1.9). Catalysed by acetyl-CoA C-acetyltransferase: CT688_03270, CT688_03325, CT688_03355, CT688_03840, CT688_16805, CT688_04790, CT688_05525, CT688_09575, CT688_10555, CT688_14570.
(2S)-Ethylmalonyl-CoA <=> (2R)-Ethylmalonyl-CoA (R09979, EC 5.1.99.1). Catalysed by methylmalonyl-CoA/ethylmalonyl-CoA epimerase: mce.
2-Phosphoglycolate => Glycolate. 2-Phosphoglycolate + H2O <=> Glycolate + Orthophosphate (R01334, EC 3.1.3.18). Catalysed by phosphoglycolate phosphatase: CT688_06060.
Glycolate + Oxygen <=> Glyoxylate + Hydrogen peroxide (R00475, EC 1.1.3.15). Catalysed by glycolate dehydrogenase FAD-linked subunit: CT688_04250.
Hydrogen peroxide => Oxygen. 2 Hydrogen peroxide <=> Oxygen + 2 H2O (R00009, EC 1.11.1.6). Catalysed by catalase: CT688_00295, CT688_02315.
Glycine => L-Serine. 5,10-Methylenetetrahydrofolate + Glycine + H2O <=> Tetrahydrofolate + L-Serine (R00945, EC 2.1.2.1). Catalysed by glycine hydroxymethyltransferase: CT688_10430.
Glycine => Ammonia. Glycine + Tetrahydrofolate + NAD+ <=> 5,10-Methylenetetrahydrofolate + Ammonia + CO2 + NADH + H+ (R01221, EC 1.4.1.27). Catalysed by glycine cleavage system P protein (glycine dehydrogenase): gcvP (CT688_07470); dihydrolipoyl dehydrogenase: lpdA (CT688_13905); glycine cleavage system T protein (aminomethyltransferase): gcvT (CT688_06225); glycine cleavage system H protein: gcvH (CT688_07445).
2-Oxoglutarate + Glyoxylate => 2-Hydroxy-3-oxoadipate. 2-Hydroxy-3-oxoadipate + CO2 <=> 2-Oxoglutarate + Glyoxylate (R00474, EC 2.2.1.5). Catalysed by multifunctional 2-oxoglutarate metabolism enzyme: kgd (CT688_09775).
Glycolate => Glyoxylate. Glycolate + Acceptor <=> Glyoxylate + Reduced acceptor (R00476, EC 1.1.99.14). Catalysed by glycolate dehydrogenase FAD-linked subunit: CT688_04250.
L-Glutamate => L-Glutamine. ATP + L-Glutamate + Ammonia <=> ADP + Orthophosphate + L-Glutamine (R00253, EC 6.3.1.2). Catalysed by glutamine synthetase: glnT (CT688_00205), glnA (CT688_06120), glnA (CT688_06180), CT688_02240.
D-Glycerate => 2-Phospho-D-glycerate. D-Glycerate + ATP <=> 2-Phospho-D-glycerate + ADP (R08572, EC 2.7.1.165). Catalysed by glycerate 2-kinase: CT688_01160.
Acetate => Acetyl-CoA. ATP + Acetate + CoA <=> AMP + Diphosphate + Acetyl-CoA (R00235, EC 6.2.1.1). Catalysed by acetyl-CoA synthetase: CT688_03540, CT688_12025, CT688_13435, acs (CT688_02500).
N-Formylderivatives => Formate. 10-Formyltetrahydrofolate + H2O <=> Formate + Tetrahydrofolate (R00944, EC 3.5.1.10). Catalysed by formyltetrahydrofolate deformylase: purU (CT688_13825).

## Compounds on the reference map, across all species
Oxygen; CO2; Ammonia; Pyruvate; Acetyl-CoA; L-Glutamate; 2-Oxoglutarate; Hydrogen peroxide; Acetate; Oxaloacetate; Glycine; Succinate; Glyoxylate; Formate; L-Glutamine; L-Serine; Succinyl-CoA; Propanoyl-CoA; Glycerone phosphate; Butanoyl-CoA; (S)-Malate; Citrate; Glycolate; Hydroxypyruvate; 3-Phospho-D-glycerate; Oxalate; D-Glycerate; Glycolaldehyde; Isocitrate; Oxalyl-CoA; Acetoacetyl-CoA; cis-Aconitate; meso-Tartaric acid; 2-Phospho-D-glycerate; (S)-Methylmalonyl-CoA; Formyl-CoA; Crotonoyl-CoA; Pentanoyl-CoA; (R,R)-Tartaric acid; Dihydroxyfumarate; 2-Phosphoglycolate; 4-Hydroxy-2-oxoglutarate; 2-Hydroxy-3-oxopropanoate; D-Ribulose 1,5-bisphosphate; (R)-Methylmalonyl-CoA; Ethylene glycol; Mesaconate; 3-Ethylmalate; 3-Oxalomalate; 3-Propylmalate; Formyl phosphate; 2-Hydroxy-3-oxoadipate; 2-Hydroxy-3-oxosuccinate; trans-2,3-Epoxysuccinate; (R)-3-Hydroxybutanoyl-CoA; L-threo-3-Methylaspartate; L-Malyl-CoA; L-erythro-3-Methylmalyl-CoA; 2-Methylfumaryl-CoA; N-Formylderivatives; (2S)-Ethylmalonyl-CoA; (2S)-Methylsuccinyl-CoA; (2R)-Ethylmalonyl-CoA; D-Ribulose 1-phosphate

This pathway is Glyoxylate and dicarboxylate metabolism - Dietzia sp. JS16-p6b.
KEGG pathway diz00630
Class: Metabolism > Carbohydrate metabolism

## Modules complete in this genome
Glyoxylate cycle (M00012)
Propanoyl-CoA metabolism, propanoyl-CoA => succinyl-CoA (M00741)
Glycine cleavage system (M00621)

## Related pathways
Glycolysis / Gluconeogenesis; Citrate cycle (TCA cycle); Pentose phosphate pathway; Ascorbate and aldarate metabolism; Fatty acid degradation; Purine metabolism; Alanine, aspartate and glutamate metabolism; Glycine, serine and threonine metabolism; Pyruvate metabolism; Carbon fixation by Calvin cycle; Vitamin B6 metabolism; Nitrogen metabolism
